Organism: Pisum sativum
Source: MapMan bin assignment (PLAZA 5.0)

Genes assigned to this bin (2):
- Psat0s217g0040
- Psat1g160440

MapMan bin: External stimuli response > symbiont > arbuscule branching > transcription factor (MIG1)
Identifier: 26.10.2.4
Parent bin: External stimuli response > symbiont > arbuscule branching
